Pathway: Polyketide sugar unit biosynthesis - Crateriforma spongiae
KEGG pathway cspn00523
Organism: Crateriforma spongiae (Prokaryotes > Bacteria > Planctomycetota > Crateriforma)
Derived from the reference map by orthology, which does not show that the pathway is active here.
Only part of this genome's gene assignments is listed here.
Class: Metabolism > Metabolism of terpenoids and polyketides

Reactions
* dTDP-glucose => dTDP-4-oxo-6-deoxy-D-glucose. dTDP-glucose <=> dTDP-4-oxo-6-deoxy-D-glucose + H2O (R06513, EC 4.2.1.46). Catalysed by dTDP-glucose 4,6-dehydratase: rfbB (ACLV6H_21030).
